Chromatin organisation > DNA methylation > ROS1-mediated DNA demethylation > methylcytosine-specific DNA glycosylase (ROS1)
Trifolium pratense, MapMan bin assignment (PLAZA 5.0)

Identifier: 12.5.3.1
Parent bin: Chromatin organisation > DNA methylation > ROS1-mediated DNA demethylation

Genes assigned to this bin (5):
- TPR.G34611
- TPR.G2504
- TPR.G5703
- TPR.G32369
- TPR.G10256
